One subsystem of EMBL GEMs Nitratireductor basaltis UMTGB225, a genome-scale metabolic model of Nitratireductor basaltis UMTGB225: 16 reactions and 21 genes.
The model file names no subsystems; reactions are grouped by the subsystem or pathway that their identifiers have in BiGG, VMH, KEGG or MetaCyc, so a group may be only a fragment of its pathway.

1. Enolase, EC 4.2.1.11
   D-Glycerate 2-phosphate ⇌ H2O + Phosphoenolpyruvate  (cytosol)
   Genes: WP_036480388.1

2. Pyruvate kinase, EC 2.7.1.40
   ADP + H+ + Phosphoenolpyruvate → ATP + Pyruvate  (cytosol)
   Genes: WP_036481486.1 or WP_036485671.1

3. Pyruvate-ferredoxin oxidoreductase, EC 1.2.7.1, 1.2.7.11
   Coenzyme A + Pyruvate + 2 Oxidized ferredoxin → Acetyl-CoA + CO2 + H+ + 2 Reduced ferredoxin  (cytosol)

4. Glycine-cleavage complex, EC 1.8.1.4
   Nicotinamide adenine dinucleotide + Dihydrolipolprotein → H+ + Nicotinamide adenine dinucleotide - reduced + Lipoylprotein  (cytosol)
   Genes: WP_036482462.1

5. Hexokinase (D-glucose:ATP), EC 2.7.1.2
   ATP + D-Glucose → ADP + D-Glucose 6-phosphate + H+  (cytosol)
   Genes: WP_036481865.1 or WP_036484840.1 or WP_036486112.1 or WP_081871065.1

6. Glucose-6-phosphate isomerase, EC 5.3.1.9
   D-Glucose 6-phosphate ⇌ D-Fructose 6-phosphate  (cytosol)
   Genes: WP_036482986.1

7. Phosphofructokinase (ppi-dependent, EC 2.7.1.90
   D-Fructose 6-phosphate + Diphosphate → D-Fructose 1,6-bisphosphate + H+ + Phosphate  (cytosol)
   Genes: WP_036485824.1

8. Fructose-bisphosphatase, EC 3.1.3.11
   D-Fructose 1,6-bisphosphate + H2O → D-Fructose 6-phosphate + Phosphate  (cytosol)
   Genes: WP_036484137.1

9. PEPCK re, EC 4.1.1.32
   GTP + Oxaloacetate → CO2 + GDP + Phosphoenolpyruvate  (cytosol)
   Genes: WP_036485289.1

10. Phosphoglycerate mutase, EC 5.4.2.12
   D-Glycerate 2-phosphate ⇌ 3-Phospho-D-glycerate  (cytosol)
   Genes: WP_036479506.1 or WP_036481998.1 or WP_036484550.1 or WP_036484834.1

11. Phosphoglycerate kinase, EC 2.7.2.3
   3-Phospho-D-glycerate + ATP ⇌ 3-Phospho-D-glyceroyl phosphate + ADP  (cytosol)
   Genes: WP_036485745.1

12. Glyceraldehyde-3-phosphate dehydrogenase, EC 1.2.1.59
   Glyceraldehyde 3-phosphate + Nicotinamide adenine dinucleotide + Phosphate ⇌ 3-Phospho-D-glyceroyl phosphate + H+ + Nicotinamide adenine dinucleotide - reduced  (cytosol)
   Genes: WP_036485748.1

13. Triose-phosphate isomerase, EC 5.3.1.1
   Dihydroxyacetone phosphate ⇌ Glyceraldehyde 3-phosphate  (cytosol)
   Genes: WP_036479119.1 or WP_036480373.1 or WP_036485745.1

14. Glycogen phosphorylase
   Glycogen + Phosphate → D-Glucose 1-phosphate  (cytosol)

15. Glucose-1-phosphate adenylyltransferase, EC 2.7.7.27
   ATP + D-Glucose 1-phosphate + H+ → ADPglucose + Diphosphate  (cytosol)
   Genes: WP_036478731.1

16. Glycogen synthase (ADPGlc), EC 2.4.1.21
   ADPglucose → ADP + Glycogen + H+  (cytosol)

Genes: WP_036480388.1, WP_036484137.1, WP_036485748.1, WP_036482462.1, WP_036478731.1, WP_036481865.1, WP_036484840.1, WP_036486112.1, WP_081871065.1, WP_036485289.1, WP_036485824.1, WP_036482986.1, WP_036485745.1, WP_036479506.1, WP_036481998.1, WP_036484550.1, WP_036484834.1, WP_036481486.1, WP_036485671.1, WP_036479119.1, WP_036480373.1

Subsystem: Glycolysis / Gluconeogenesis